# Chromatin organisation > post-translational histone modification > histone lysine methylation > histone methylation reader activities > histone H3K36 methylation reader (EML)

Organism: Arabidopsis thaliana
Source: MapMan bin assignment (PLAZA 5.0)

Genes assigned to this bin (4):
EML1, EML2, EML3, EML4

Identifier: 12.3.3.9.2
Parent bin: Chromatin organisation > post-translational histone modification > histone lysine methylation > histone methylation reader activities
